UMP biosynthesis via de novo pathway in Gordonia malaquae NBRC 108250

Class: Pyrimidine metabolism. Proteins placed by automatic annotation (unreviewed entries).

Sub-pathway: (S)-dihydroorotate from bicarbonate
Step 1 of 3: carbamoyl-phosphate synthase (glutamine-hydrolyzing) (EC 6.3.5.5); glutaminase (EC 3.5.1.2). Genes: carA (GM1_010_00950, M3UJ27)
  hydrogencarbonate + L-glutamine + 2 ATP + H2O = carbamoyl phosphate + L-glutamate + 2 ADP + phosphate + 2 H(+) [RHEA:18633]
  L-glutamine + H2O = L-glutamate + NH4(+) [RHEA:15889]
Step 1 of 3: carbamoyl-phosphate synthase (glutamine-hydrolyzing) (EC 6.3.5.5); carbamoyl-phosphate synthase (ammonia) (EC 6.3.4.16). Genes: carB (GM1_010_00940, M3VES2)
  hydrogencarbonate + L-glutamine + 2 ATP + H2O = carbamoyl phosphate + L-glutamate + 2 ADP + phosphate + 2 H(+) [RHEA:18633]
  hydrogencarbonate + NH4(+) + 2 ATP = carbamoyl phosphate + 2 ADP + phosphate + 2 H(+) [RHEA:18029]
Step 2 of 3: aspartate carbamoyltransferase (EC 2.1.3.2). Genes: pyrB (GM1_010_00980, M3VB22)
  carbamoyl phosphate + L-aspartate = N-carbamoyl-L-aspartate + phosphate + H(+) [RHEA:20013]
Step 3 of 3: dihydroorotase (EC 3.5.2.3). Genes: pyrC (GM1_010_00970, M3UVF1)
  (S)-dihydroorotate + H2O = N-carbamoyl-L-aspartate + H(+) [RHEA:24296]

Sub-pathway: orotate from (S)-dihydroorotate (quinone route)
Step 1 of 1: dihydroorotate dehydrogenase (quinone) (EC 1.3.5.2). Genes: pyrD (GM1_003_00160, M3VDA5)
  (S)-dihydroorotate + a quinone = orotate + a quinol [RHEA:30187]

Sub-pathway: UMP from orotate
Step 1 of 2: orotate phosphoribosyltransferase (EC 2.4.2.10). Genes: pyrE (GM1_018_00620, M3VFZ5)
  orotidine 5'-phosphate + diphosphate = orotate + 5-phospho-alpha-D-ribose 1-diphosphate [RHEA:10380]
Step 2 of 2: orotidine-5'-phosphate decarboxylase (EC 4.1.1.23). Genes: pyrF (GM1_010_00930, M3VB21)
  orotidine 5'-phosphate + H(+) = UMP + CO2 [RHEA:11596]
